Aqcoe7G122900 targets
Aquilegia coerulea, PlantRegMap

Method: promoter scan with the factor's binding motif, no further support

Genes with the motif in their promoter (490):
Aqcoe2G163100, Aqcoe2G257000, Aqcoe3G240600, Aqcoe5G199900, Aqcoe7G158500, Aqcoe7G177400, Aqcoe1G475000, Aqcoe4G296200, Aqcoe2G205900, Aqcoe7G111400, Aqcoe7G099900, Aqcoe7G396700, Aqcoe3G136700, Aqcoe5G146100, Aqcoe6G195300, Aqcoe7G284000, Aqcoe2G156200, Aqcoe7G263500, Aqcoe5G174900, Aqcoe5G301900, Aqcoe4G175800, Aqcoe1G252500, Aqcoe7G114500, Aqcoe7G354300, Aqcoe7G248700,
Aqcoe4G150700, Aqcoe2G358100, Aqcoe5G119400, Aqcoe5G142300, Aqcoe1G426200, Aqcoe4G152900, Aqcoe6G094300, Aqcoe1G048100, Aqcoe6G295600, Aqcoe3G185800, Aqcoe7G306900, Aqcoe5G265400, Aqcoe5G182300, Aqcoe3G240400, Aqcoe1G206200, Aqcoe1G391900, Aqcoe7G324100, Aqcoe5G023600, Aqcoe1G410100, Aqcoe3G370500, Aqcoe1G465400, Aqcoe3G183200, Aqcoe7G376100, Aqcoe7G315200, Aqcoe6G243100,
Aqcoe2G437500, Aqcoe7G312600, Aqcoe1G203000, Aqcoe5G256700, Aqcoe6G312700, Aqcoe3G306000, Aqcoe6G051900, Aqcoe5G119100, Aqcoe7G351300, Aqcoe5G030100, Aqcoe5G449500, Aqcoe4G086100, Aqcoe7G336100, Aqcoe7G304200, Aqcoe5G364500, Aqcoe4G077600, Aqcoe6G217700, Aqcoe1G256400, Aqcoe2G087300, Aqcoe1G155200, Aqcoe7G033400, Aqcoe5G074100, Aqcoe3G048000, Aqcoe7G002300, Aqcoe5G340900,
Aqcoe7G189200, Aqcoe3G226600, Aqcoe1G296600, Aqcoe5G242900, Aqcoe1G443700, Aqcoe5G053900, Aqcoe3G289000, Aqcoe5G065200, Aqcoe7G058800, Aqcoe6G109400, Aqcoe7G215500, Aqcoe4G201000, Aqcoe5G011600, Aqcoe1G478200, Aqcoe2G165200, Aqcoe1G046200, Aqcoe3G387100, Aqcoe4G071300, Aqcoe3G393400, Aqcoe7G258500, Aqcoe6G021800, Aqcoe5G335100, Aqcoe4G071800, Aqcoe1G405300, Aqcoe3G265600,
Aqcoe2G280300, Aqcoe3G051200, Aqcoe6G255900, Aqcoe3G421800, Aqcoe5G032700, Aqcoe1G491500, Aqcoe1G427300, Aqcoe3G411400, Aqcoe1G466100, Aqcoe4G057600, Aqcoe6G278900, Aqcoe6G089400, Aqcoe4G195600, Aqcoe5G254300, Aqcoe6G084600, Aqcoe3G143400, Aqcoe6G278700, Aqcoe3G335600, Aqcoe7G070600, Aqcoe1G332900, Aqcoe5G449600, Aqcoe5G365600, Aqcoe6G240400, Aqcoe2G160300, Aqcoe7G339200,
Aqcoe4G216600, Aqcoe6G252100, Aqcoe7G208000, Aqcoe3G275700, Aqcoe3G444300, Aqcoe3G171200, Aqcoe1G463000, Aqcoe6G057800, Aqcoe1G078400, Aqcoe1G443500, Aqcoe7G119000, Aqcoe1G367400, Aqcoe3G134600, Aqcoe3G425300, Aqcoe6G180000, Aqcoe2G396800, Aqcoe6G196200, Aqcoe1G444000, Aqcoe2G388700, Aqcoe1G306300, Aqcoe4G286100, Aqcoe6G096900, Aqcoe6G009300, Aqcoe2G025200, Aqcoe4G206100,
Aqcoe2G008600, Aqcoe7G085900, Aqcoe5G246000, Aqcoe2G281600, Aqcoe6G173700, Aqcoe3G295100, Aqcoe1G443800, Aqcoe5G199800, Aqcoe6G278600, Aqcoe7G339000, Aqcoe3G169000, Aqcoe2G113300, Aqcoe7G026600, Aqcoe5G345600, Aqcoe1G095800, Aqcoe5G202300, Aqcoe2G400000, Aqcoe2G231800, Aqcoe6G053400, Aqcoe3G142100, Aqcoe5G453700, Aqcoe3G186900, Aqcoe7G427900, Aqcoe1G106300, Aqcoe1G053900,
Aqcoe4G104400, Aqcoe7G366700, Aqcoe7G054300, Aqcoe2G123900, Aqcoe5G244500, Aqcoe3G144700, Aqcoe4G314600, Aqcoe1G183600, Aqcoe5G217300, Aqcoe1G480500, Aqcoe2G235200, Aqcoe3G000400, Aqcoe1G356600, Aqcoe1G407300, Aqcoe4G306300, Aqcoe3G130600, Aqcoe7G090300, Aqcoe1G401500, Aqcoe5G206600, Aqcoe3G047900, Aqcoe5G325400, Aqcoe3G073500, Aqcoe5G104600, Aqcoe3G134500, Aqcoe3G327100,
Aqcoe2G419300, Aqcoe1G026600, Aqcoe2G350900, Aqcoe3G327300, Aqcoe3G025200, Aqcoe7G332000, Aqcoe5G354000, Aqcoe7G263600, Aqcoe3G289200, Aqcoe7G071900, Aqcoe4G237600, Aqcoe1G135300, Aqcoe3G238500, Aqcoe3G364500, Aqcoe5G127500, Aqcoe5G229600, Aqcoe1G167800, Aqcoe5G337300, Aqcoe1G010400, Aqcoe3G298700, Aqcoe5G186800, Aqcoe3G165900, Aqcoe3G356200, Aqcoe1G465300, Aqcoe5G290300,
Aqcoe3G170700, Aqcoe7G051500, Aqcoe1G201200, Aqcoe4G093100, Aqcoe5G470300, Aqcoe1G455000, Aqcoe5G012600, Aqcoe4G293900, Aqcoe2G178700, Aqcoe6G018900, Aqcoe4G119800, Aqcoe7G356700, Aqcoe2G410200, Aqcoe1G349200, Aqcoe6G191400, Aqcoe1G454400, Aqcoe3G032900, Aqcoe5G080100, Aqcoe1G399000, Aqcoe3G192100, Aqcoe7G144500, Aqcoe2G406200, Aqcoe6G296300, Aqcoe2G268200, Aqcoe1G394700,
Aqcoe2G316200, Aqcoe7G248800, Aqcoe1G443300, Aqcoe7G266500, Aqcoe7G256500, Aqcoe1G480400, Aqcoe4G210800, Aqcoe7G421900, Aqcoe3G415000, Aqcoe7G072000, Aqcoe7G284700, Aqcoe6G297000, Aqcoe6G218300, Aqcoe4G048700, Aqcoe6G127900, Aqcoe2G262800, Aqcoe7G259500, Aqcoe2G337500, Aqcoe6G040100, Aqcoe2G141700, Aqcoe0075s0002, Aqcoe1G038000, Aqcoe4G107400, Aqcoe6G031300, Aqcoe3G418400,
Aqcoe6G243900, Aqcoe5G343900, Aqcoe1G289000, Aqcoe4G057800, Aqcoe3G051900, Aqcoe1G026700, Aqcoe7G356600, Aqcoe3G045500, Aqcoe6G266600, Aqcoe7G287300, Aqcoe4G087800, Aqcoe2G172000, Aqcoe4G307600, Aqcoe3G361700, Aqcoe4G036500, Aqcoe1G480700, Aqcoe7G135800, Aqcoe7G136700, Aqcoe3G200800, Aqcoe7G163000, Aqcoe3G288500, Aqcoe2G063100, Aqcoe7G357100, Aqcoe3G430500, Aqcoe7G263300,
Aqcoe4G208900, Aqcoe3G005900, Aqcoe3G015200, Aqcoe5G127300, Aqcoe5G258100, Aqcoe3G287700, Aqcoe1G390900, Aqcoe1G379600, Aqcoe1G197600, Aqcoe3G256600, Aqcoe3G220100, Aqcoe6G243800, Aqcoe3G005100, Aqcoe2G410400, Aqcoe7G009600, Aqcoe2G397500, Aqcoe1G480800, Aqcoe6G010200, Aqcoe6G219100, Aqcoe1G065400, Aqcoe3G194600, Aqcoe1G291500, Aqcoe5G290100, Aqcoe2G384800, Aqcoe2G264800,
Aqcoe4G287300, Aqcoe1G057200, Aqcoe6G062100, Aqcoe2G077400, Aqcoe6G198200, Aqcoe3G015100, Aqcoe4G082200, Aqcoe4G088600, Aqcoe0016s0002, Aqcoe5G053800, Aqcoe1G058700, Aqcoe1G462700, Aqcoe6G264200, Aqcoe7G038300, Aqcoe4G031500, Aqcoe2G328400, Aqcoe2G206000, Aqcoe3G093500, Aqcoe2G165400, Aqcoe7G135700, Aqcoe5G220500, Aqcoe1G476700, Aqcoe2G121000, Aqcoe7G029400, Aqcoe4G187600,
Aqcoe2G084900, Aqcoe3G247600, Aqcoe3G295000, Aqcoe3G361400, Aqcoe3G009200, Aqcoe3G401400, Aqcoe5G252600, Aqcoe7G092100, Aqcoe4G304700, Aqcoe3G200700, Aqcoe2G272400, Aqcoe6G177600, Aqcoe3G055000, Aqcoe4G222100, Aqcoe4G170400, Aqcoe2G248900, Aqcoe1G355400, Aqcoe3G045200, Aqcoe5G438600, Aqcoe7G297200, Aqcoe1G188100, Aqcoe1G134400, Aqcoe1G149800, Aqcoe5G112300, Aqcoe1G285700,
Aqcoe2G379500, Aqcoe2G392100, Aqcoe5G314700, Aqcoe4G099800, Aqcoe1G205600, Aqcoe1G346300, Aqcoe6G125900, Aqcoe2G015200, Aqcoe4G010400, Aqcoe4G282200, Aqcoe3G382000, Aqcoe4G311600, Aqcoe1G306600, Aqcoe7G018400, Aqcoe7G435200, Aqcoe6G203600, Aqcoe6G086300, Aqcoe3G168400, Aqcoe6G086200, Aqcoe5G019900, Aqcoe3G090000, Aqcoe5G457200, Aqcoe7G087800, Aqcoe1G202700, Aqcoe6G098500,
Aqcoe6G120800, Aqcoe1G094400, Aqcoe2G201100, Aqcoe6G257200, Aqcoe3G239700, Aqcoe4G028400, Aqcoe5G119900, Aqcoe2G030500, Aqcoe1G397000, Aqcoe1G264800, Aqcoe5G136200, Aqcoe4G207100, Aqcoe3G320600, Aqcoe6G266300, Aqcoe2G325000, Aqcoe5G453400, Aqcoe1G013200, Aqcoe1G281900, Aqcoe7G014900, Aqcoe7G276500, Aqcoe2G272300, Aqcoe1G366300, Aqcoe7G279800, Aqcoe5G219800, Aqcoe7G387600,
Aqcoe2G132600, Aqcoe3G403100, Aqcoe7G186200, Aqcoe2G361100, Aqcoe7G060500, Aqcoe1G439400, Aqcoe5G248400, Aqcoe3G118300, Aqcoe7G365700, Aqcoe5G176300, Aqcoe7G342700, Aqcoe2G168300, Aqcoe5G080300, Aqcoe6G217800, Aqcoe6G296100, Aqcoe3G005000, Aqcoe5G215000, Aqcoe3G361300, Aqcoe6G105300, Aqcoe5G101600, Aqcoe7G076400, Aqcoe5G320300, Aqcoe7G070700, Aqcoe6G235300, Aqcoe7G365600,
Aqcoe3G254600, Aqcoe5G335400, Aqcoe5G325500, Aqcoe3G293900, Aqcoe3G238300, Aqcoe2G342200, Aqcoe2G377200, Aqcoe7G353000, Aqcoe1G292500, Aqcoe1G390800, Aqcoe1G168100, Aqcoe5G098200, Aqcoe7G342600, Aqcoe7G279000, Aqcoe2G316400, Aqcoe3G438100, Aqcoe4G113200, Aqcoe6G261000, Aqcoe2G178100, Aqcoe4G070900, Aqcoe7G426500, Aqcoe5G346800, Aqcoe1G006900, Aqcoe1G333900, Aqcoe5G472100,
Aqcoe7G207400, Aqcoe3G047100, Aqcoe3G360600, Aqcoe7G234600, Aqcoe4G255300, Aqcoe4G076200, Aqcoe7G061900, Aqcoe3G370400, Aqcoe2G153900, Aqcoe2G040700, Aqcoe7G092000, Aqcoe3G012900, Aqcoe6G239400, Aqcoe1G422800, Aqcoe7G334500
